A KEGG organism pathway
Organism: Chloracidobacterium sp. MS 40/45 (Prokaryotes > Bacteria > Acidobacteriota > Chloracidobacterium)
Derived from the reference map by orthology, which does not show that the pathway is active here.

Reaction sequence 1 (genes listed for only part of it)
(1) GTP => 2,5-Diamino-6-(5-phospho-D-ribosylamino)pyrimidin-4(3H)-one. GTP + 4 H2O <=> Formate + 2,5-Diamino-6-(5-phospho-D-ribosylamino)pyrimidin-4(3H)-one + 2 Orthophosphate (R00425, EC 3.5.4.25). Catalysed by GTP cyclohydrolase II: ribA (J8C02_11810); 3,4-dihydroxy 2-butanone 4-phosphate synthase / GTP cyclohydrolase II: ribB (J8C02_07745).
(2) 2,5-Diamino-6-(5-phospho-D-ribosylamino)pyrimidin-4(3H)-one => 5-Amino-6-(5'-phosphoribosylamino)uracil. 2,5-Diamino-6-(5-phospho-D-ribosylamino)pyrimidin-4(3H)-one + H2O <=> 5-Amino-6-(5'-phosphoribosylamino)uracil + Ammonia (R03459, EC 3.5.4.26). Catalysed by diaminohydroxyphosphoribosylaminopyrimidine deaminase / 5-amino-6-(5-phosphoribosylamino)uracil reductase: ribD (J8C02_01290).
(3) 5-Amino-6-(5'-phosphoribosylamino)uracil => 5-Amino-6-(5'-phospho-D-ribitylamino)uracil. 5-Amino-6-(5'-phospho-D-ribitylamino)uracil + NADP+ <=> 5-Amino-6-(5'-phosphoribosylamino)uracil + NADPH + H+ (R03458, EC 1.1.1.193). Catalysed by diaminohydroxyphosphoribosylaminopyrimidine deaminase / 5-amino-6-(5-phosphoribosylamino)uracil reductase: ribD.
(4) 5-Amino-6-(5'-phospho-D-ribitylamino)uracil => 5-Amino-6-(1-D-ribitylamino)uracil. Reaction R07280. No gene is listed for this step.
(5) New starting compound: D-Ribulose 5-phosphate => L-3,4-Dihydroxybutan-2-one 4-phosphate. D-Ribulose 5-phosphate <=> L-3,4-Dihydroxybutan-2-one 4-phosphate + Formate (R07281, EC 4.1.99.12). Catalysed by 3,4-dihydroxy 2-butanone 4-phosphate synthase / GTP cyclohydrolase II: ribB.
(6) 5-Amino-6-(1-D-ribitylamino)uracil + L-3,4-Dihydroxybutan-2-one 4-phosphate => 6,7-Dimethyl-8-(D-ribityl)lumazine. 5-Amino-6-(1-D-ribitylamino)uracil + L-3,4-Dihydroxybutan-2-one 4-phosphate <=> 6,7-Dimethyl-8-(D-ribityl)lumazine + 2 H2O + Orthophosphate (R04457, EC 2.5.1.78). Catalysed by 6,7-dimethyl-8-ribityllumazine synthase: J8C02_05765.
(7) 6,7-Dimethyl-8-(D-ribityl)lumazine => Riboflavin. 2 6,7-Dimethyl-8-(D-ribityl)lumazine <=> Riboflavin + 5-Amino-6-(1-D-ribitylamino)uracil (R00066, EC 2.5.1.9). Catalysed by riboflavin synthase: J8C02_09630.
(8) Riboflavin => FMN. ATP + Riboflavin <=> ADP + FMN (R00549, EC 2.7.1.26). Catalysed by riboflavin kinase / FMN adenylyltransferase: J8C02_02520.
(9) FMN => FAD. ATP + FMN <=> Diphosphate + FAD (R00161, EC 2.7.7.2). Catalysed by riboflavin kinase / FMN adenylyltransferase: J8C02_02520.

Further reactions
- Reduced FMN => Dimethylbenzimidazole. Reduced FMN + Oxygen <=> Dimethylbenzimidazole + D-Erythrose 4-phosphate + H2O (R09083, EC 1.13.11.79). Catalysed by 5,6-dimethylbenzimidazole synthase: bluB (J8C02_12580).
- Dimethylallyl phosphate + Reduced FMN => Prenylated FMNH2. Dimethylallyl phosphate + Reduced FMN <=> Prenylated FMNH2 + Orthophosphate (R11225, EC 2.5.1.129). Catalysed by flavin prenyltransferase: J8C02_08430.
- Dimethylallyl diphosphate => Dimethylallyl phosphate. Dimethylallyl diphosphate + H2O <=> Dimethylallyl phosphate + Orthophosphate (R12896, EC 3.6.1.-). Catalysed by ADP-ribose diphosphatase: J8C02_05875, J8C02_04495.

Name of this pathway: Riboflavin metabolism - Chloracidobacterium sp. MS 40/45
KEGG pathway chlo00740
Class: Metabolism > Metabolism of cofactors and vitamins
